# Streptomycin biosynthesis - Capnocytophaga haemolytica
KEGG pathway chg00521
Organism: Capnocytophaga haemolytica (Prokaryotes > Bacteria > Bacteroidota > Capnocytophaga)
Genes are placed on KEGG's reference pathway by orthology. The organism may not use every step.
Class: Metabolism > Biosynthesis of other secondary metabolites

Streptomycin is an aminocyclitol-aminoglycoside antibiotic produced by Streptomyces griseus. Streptomycin consists of aminocyclitol (streptidine), 6-deoxyhexose (streptose), and N-methyl-L-glucosamine moieties, which are formed by independent biosynthetic pathways. All of the moieties are derived from D-glucose. The streptidine moiety is synthesized via myo-inositol, which is then oxidized at C-1 and transaminated to give scyllo-inosamine. After phosphorylation, the compound is transamidinated by arginine. The same procedure is repeated at the C-3 position. The streptose moiety is made from D-glucose via a dTDP-glucose pathway. The exact biosynthetic route for the N-methyl-L-glucosamine moiety is unknown, though the biosynthetic gene cluster have been proposed.

dTDP-L-Rha biosynthesis, Glc-1P => dTDP-L-Rha (module M00793, complete in this genome):
Step 1: D-Glucose 1-phosphate => dTDP-glucose. dTTP + D-Glucose 1-phosphate <=> Diphosphate + dTDP-glucose (R02328, EC 2.7.7.24). Catalysed by glucose-1-phosphate thymidylyltransferase: AXF12_02430.
Step 2: dTDP-glucose => dTDP-4-oxo-6-deoxy-D-glucose. dTDP-glucose <=> dTDP-4-oxo-6-deoxy-D-glucose + H2O (R06513, EC 4.2.1.46). Catalysed by dTDP-glucose 4,6-dehydratase: AXF12_09460.
Step 3: dTDP-4-oxo-6-deoxy-D-glucose <=> dTDP-4-dehydro-beta-L-rhamnose (R06514, EC 5.1.3.13). Catalysed by dTDP-4-dehydrorhamnose 3,5-epimerase: AXF12_00855.
Step 4: dTDP-4-dehydro-beta-L-rhamnose => dTDP-L-rhamnose. dTDP-L-rhamnose + NADP+ <=> dTDP-4-dehydro-beta-L-rhamnose + NADPH + H+ (R02777, EC 1.1.1.133). Catalysed by dTDP-4-dehydrorhamnose reductase: AXF12_02415.

Further reactions:
* D-Glucose 1-phosphate <=> D-Glucose 6-phosphate (R08639, EC 5.4.2.2). Catalysed by phosphoglucomutase: AXF12_08590.

Modules complete in this genome:
* dTDP-L-Rha biosynthesis, Glc-1P => dTDP-L-Rha (M00793)
